MapMan bin: Cell cycle organisation > mitosis and meiosis > metaphase to anaphase transition > Anaphase-Promoting Complex/Cyclosome (APC/C)-dependent ubiquitination > APC/C E3 ubiquitin protein ligase complex
Species: Saccharum spontaneum
Database: MapMan bin assignment (PLAZA 5.0)
Identifier: 13.3.3.1.1
Parent bin: Cell cycle organisation > mitosis and meiosis > metaphase to anaphase transition > Anaphase-Promoting Complex/Cyclosome (APC/C)-dependent ubiquitination
Child terms with annotated genes: Cell cycle organisation > mitosis and meiosis > metaphase to anaphase transition > Anaphase-Promoting Complex/Cyclosome (APC/C)-dependent ubiquitination > APC/C E3 ubiquitin protein ligase complex > platform subcomplex (5); Cell cycle organisation > mitosis and meiosis > metaphase to anaphase transition > Anaphase-Promoting Complex/Cyclosome (APC/C)-dependent ubiquitination > APC/C E3 ubiquitin protein ligase complex > arc lamp subcomplex (9); Cell cycle organisation > mitosis and meiosis > metaphase to anaphase transition > Anaphase-Promoting Complex/Cyclosome (APC/C)-dependent ubiquitination > APC/C E3 ubiquitin protein ligase complex > catalytic core subcomplex (9)

Cell cycle organisation > mitosis and meiosis > metaphase to anaphase transition > Anaphase-Promoting Complex/Cyclosome (APC/C)-dependent ubiquitination > APC/C E3 ubiquitin protein ligase complex > platform subcomplex (5):
Sspon.01G0033330-1P, Sspon.01G0033330-1A, Sspon.04G0002030-1A, Sspon.04G0002030-2D, Sspon.01G0033330-2D

Cell cycle organisation > mitosis and meiosis > metaphase to anaphase transition > Anaphase-Promoting Complex/Cyclosome (APC/C)-dependent ubiquitination > APC/C E3 ubiquitin protein ligase complex > arc lamp subcomplex (9):
- Sspon.01G0036740-1B
- Sspon.01G0036740-2D
- Sspon.03G0001170-1A
- Sspon.03G0001170-2B
- Sspon.04G0006930-3D
- Sspon.04G0006940-2B
- Sspon.07G0032720-1C
- Sspon.07G0032720-1P
- Sspon.07G0032720-2D

Cell cycle organisation > mitosis and meiosis > metaphase to anaphase transition > Anaphase-Promoting Complex/Cyclosome (APC/C)-dependent ubiquitination > APC/C E3 ubiquitin protein ligase complex > catalytic core subcomplex (9):
- Sspon.01G0058150-1D
- Sspon.07G0002920-1A
- Sspon.07G0002920-2C
- Sspon.07G0002920-3D
- Sspon.08G0002030-1A
- Sspon.08G0002030-1P
- Sspon.08G0002030-1T
- Sspon.08G0002030-2B
- Sspon.08G0002030-3D
